One subsystem of EMBL GEMs Aneurinibacillus terranovensis DSM 18919, a genome-scale metabolic model of Aneurinibacillus terranovensis DSM 18919: 8 reactions and 7 genes.
The model file names no subsystems; reactions are grouped by the subsystem or pathway that their identifiers have in BiGG, VMH, KEGG or MetaCyc, so a group may be only a fragment of its pathway.

1. Allantoate amidinohydrolase  reversible, EC 3.5.3.4
   Allantoate + H2O <=> (-)-Ureidoglycolate + Urea  (cytosol)
   Genes: WP_051330881.1

2. Histidinol-phosphatase, EC 3.1.3.15
   H2O + L-Histidinol phosphate => L-Histidinol + Phosphate  (cytosol)

3. Histidinol dehydrogenase, EC 1.1.1.23
   H2O + L-Histidinol + 2 NAD+ => 3 H+ + L-Histidine + 2 NADH  (cytosol)

4. 1-(5-phosphoribosyl)-5-[(5-phosphoribosylamino)methylideneamino)imidazole-4-carboxamide isomerase, EC 5.3.1.16
   1-(5-Phosphoribosyl)-5-[(5-phosphoribosylamino)methylideneamino]imidazole-4-carboxamide <=> 5-[(5-phospho-1-deoxyribulos-1-ylamino)methylideneamino]-1-(5-phosphoribosyl)imidazole-4-carboxamide  (cytosol)
   Genes: WP_027416298.1

5. Imidazole-glycerol-3-phosphate synthase, EC 4.1.3.-
   L-Glutamine + 5-[(5-phospho-1-deoxyribulos-1-ylamino)methylideneamino]-1-(5-phosphoribosyl)imidazole-4-carboxamide => 5-Amino-1-(5-Phospho-D-ribosyl)imidazole-4-carboxamide + D-erythro-1-(Imidazol-4-yl)glycerol 3-phosphate + L-Glutamate + H+  (cytosol)
   Genes: WP_027416297.1 and WP_027416299.1

6. Phosphoribosylpyrophosphate synthetase, EC 2.7.6.1
   ATP + Alpha-D-Ribose 5-phosphate <=> AMP + H+ + 5-Phospho-alpha-D-ribose 1-diphosphate  (cytosol)
   Genes: WP_027415768.1

7. ATP phosphoribosyltransferase, EC 2.4.2.17
   ATP + 5-Phospho-alpha-D-ribose 1-diphosphate => Diphosphate + 1-(5-Phosphoribosyl)-ATP  (cytosol)
   Genes: WP_027416302.1

8. Phosphoribosyl-ATP pyrophosphatase, EC 3.6.1.31
   H2O + 1-(5-Phosphoribosyl)-ATP => H+ + Diphosphate + 1-(5-Phosphoribosyl)-AMP  (cytosol)
   Genes: WP_027416296.1

Genes: WP_051330881.1, WP_027416302.1, WP_027416297.1, WP_027416299.1, WP_027416296.1, WP_027416298.1, WP_027415768.1

Subsystem: Histidine metabolism